# External stimuli response > salinity > SOS (Salt Overly Sensitive) signalling pathway > sodium:proton antiporter (SOS1)

Organism: Zostera marina
Source: MapMan bin assignment (PLAZA 5.0)

Genes assigned to this bin (1):
- Zosma01g02820

Identifier: 26.6.1.2
Parent bin: External stimuli response > salinity > SOS (Salt Overly Sensitive) signalling pathway
